Path2Models BMID000000141409: Pentose and glucuronate interconversions
Organism: Moniliophthora perniciosa (strain FA553 / isolate CP02)
7 reactions and 10 genes.
The model assigns no subsystems; reactions are grouped by the KEGG pathway of their KEGG reaction, so a group may be only a fragment of its pathway. Arrows are two-way because the pipeline did not curate directions.

- H(+) + D-xylulose 5-phosphate(2-) + ADP <=> ATP + D-Xylulose in the intracellular. ATP:D-xylulose 5-phosphotransferase (EC 2.7.1.17), encoded by MPER_12818.
- H(+) + diphosphate(3-) + UDP-D-glucose(2-) <=> H(+) + UTP (3-) + alpha-D-glucose 1-phosphate(2-) in the intracellular. UTP:alpha-D-glucose-1-phosphate uridylyltransferase (EC 2.7.7.9), encoded by MPER_00353 or MPER_03962.
- H2O + a pectin <=> methanol + Pectate in the intracellular. Pectin pectylhydrolase (EC 3.1.1.11), encoded by MPER_02630.
- 4-(4-deoxy-alpha-D-gluc-4-enuronosyl)-D-galacturonate + Pectate <=> Pectate in the intracellular. (1->4)-alpha-D-galacturonan reducing-end-disaccharide-lyase (EC 4.2.2.2, 4.2.2.9), encoded by MPER_05125 or MPER_07146 or MPER_09765.
- H2O + NADP(+) + 2,5-dioxopentanoate <=> 2 H(+) + 2-oxoglutarate + NADPH in the intracellular. 2,5-dioxopentanoate:NADP+ 5-oxidoreductase (EC 1.2.1.-, 1.2.1.26, 1.2.1.3), encoded by MPER_07904.
- H2O + UDP-D-glucose(2-) + 2 NAD(+) <=> 3 H(+) + 2 NADH(2-) + UDP-alpha-D-glucuronate(3-) in the intracellular. UDP-glucose:NAD+ 6-oxidoreductase (EC 1.1.1.22), encoded by MPER_11684.
- H(+) + NADH(2-) + 3-deoxy-D-glycero-hexo-2,5-diulosonate <=> 2-dehydro-3-deoxy-D-gluconate + NAD(+) in the intracellular. 2-Dehydro-3-deoxy-D-gluconate:NAD+ 5-oxidoreductase (EC 1.1.1.125, 1.1.1.127), encoded by MPER_12568.

Genes: MPER_12818, MPER_00353, MPER_03962, MPER_11684, MPER_02630, MPER_05125, MPER_07146, MPER_09765, MPER_12568, MPER_07904